One subsystem of EMBL GEMs Sulfitobacter geojensis MM 124, a genome-scale metabolic model of Sulfitobacter geojensis MM 124: 4 reactions and 4 genes.
The model file names no subsystems; reactions are grouped by the subsystem or pathway that their identifiers have in BiGG, VMH, KEGG or MetaCyc, so a group may be only a fragment of its pathway.

1. Glycine C acetyltransferase  irreversible, EC 2.3.1.37
   L-2-Amino-3-oxobutanoate + CoA -> Acetyl-CoA + Glycine  (cytosol)
   Genes: Z947_RS0102345

2. HSDx, EC 1.1.1.3
   L-Homoserine + NAD+ <-> L-Aspartate 4-semialdehyde + H+ + NADH  (cytosol)
   Genes: Z947_RS0115665

3. L-allo-Threonine Aldolase, EC 4.1.2.5
   L-Allo-threonine -> Acetaldehyde + Glycine  (cytosol)
   Genes: glyA or Z947_RS0118445

4. Threonine aldolase, EC 4.1.2.5
   L-Threonine -> Acetaldehyde + Glycine  (cytosol)
   Genes: glyA or Z947_RS0118445

Genes: Z947_RS0102345, Z947_RS0115665, glyA, Z947_RS0118445

Subsystem: Glycine, serine, alanine, and threonine metabolism